Organism: Aurantimonas aggregata. Proteins placed by automatic annotation (unreviewed entries).

Sub-pathway: phosphatidylethanolamine from CDP-diacylglycerol
Step 2 of 2: phosphatidylserine decarboxylase (EC 4.1.1.65). Genes: psd (GTW51_09845, A0A6L9MH57)
  a 1,2-diacyl-sn-glycero-3-phospho-L-serine + H(+) = a 1,2-diacyl-sn-glycero-3-phosphoethanolamine + CO2 [RHEA:20828]

Pathway: phosphatidylethanolamine biosynthesis (phospholipid metabolism) in Aurantimonas aggregata.
